Nitrogen metabolism in Colletotrichum nymphaeae SA-01

Class: Energy metabolism. Proteins placed by automatic annotation (unreviewed entries).

Member: glutamate synthase (NADH) (EC 1.4.1.14). Genes: CNYM01_05785 (A0A135S5A6)
  2 L-glutamate + NAD(+) = L-glutamine + 2-oxoglutarate + NADH + H(+) [RHEA:13753]
